Cytoskeleton organisation > microtubular network > Kinesin microtubule-based motor protein activities > motor protein (Kinesin-12)
Capsicum annuum, MapMan bin assignment (PLAZA 5.0)

Identifier: 20.1.3.10
Parent bin: Cytoskeleton organisation > microtubular network > Kinesin microtubule-based motor protein activities

Genes assigned to this bin (6):
- CAN.G1325.2
- CAN.G14.32
- CAN.G322.42
- CAN.G337.34
- CAN.G742.7
- CAN.G767.34
